Riboflavin biosynthesis in Veillonella rodentium

Class: Cofactor biosynthesis. Proteins placed by automatic annotation (unreviewed entries).

Sub-pathway: 2-hydroxy-3-oxobutyl phosphate from D-ribulose 5-phosphate
Step 1 of 1: 3,4-dihydroxy-2-butanone-4-phosphate synthase (EC 4.1.99.12); GTP cyclohydrolase II (EC 3.5.4.25). Genes: ribBA (SAMEA44547418_00968, A0A239Z2W0)
  D-ribulose 5-phosphate = (2S)-2-hydroxy-3-oxobutyl phosphate + formate + H(+) [RHEA:18457]
  GTP + 4 H2O = 2,5-diamino-6-hydroxy-4-(5-phosphoribosylamino)-pyrimidine + formate + 2 phosphate + 3 H(+) [RHEA:23704]

Sub-pathway: 5-amino-6-(D-ribitylamino)uracil from GTP
Step 2 of 4: diaminohydroxyphosphoribosylaminopyrimidine deaminase (EC 3.5.4.26); 5-amino-6-(5-phosphoribosylamino)uracil reductase (EC 1.1.1.193). Genes: ribD_1 (SAMEA44547418_00970, A0A239Z4E5)
  2,5-diamino-6-hydroxy-4-(5-phosphoribosylamino)-pyrimidine + H2O + H(+) = 5-amino-6-(5-phospho-D-ribosylamino)uracil + NH4(+) [RHEA:21868]
  5-amino-6-(5-phospho-D-ribitylamino)uracil + NADP(+) = 5-amino-6-(5-phospho-D-ribosylamino)uracil + NADPH + H(+) [RHEA:17845]

Sub-pathway: riboflavin from 2-hydroxy-3-oxobutyl phosphate and 5-amino-6-(D-ribitylamino)uracil
Step 1 of 2: 6,7-dimethyl-8-ribityllumazine synthase (EC 2.5.1.78). Genes: ribH (SAMEA44547418_00967, A0A239Z216)
  (2S)-2-hydroxy-3-oxobutyl phosphate + 5-amino-6-(D-ribitylamino)uracil = 6,7-dimethyl-8-(1-D-ribityl)lumazine + phosphate + 2 H2O + H(+) [RHEA:26152]
